N-acetylmuramate degradation in Leeuwenhoekiella aequorea

Class: Amino-sugar metabolism. Proteins placed by automatic annotation (unreviewed entries).

Member: N-acetylmuramic acid 6-phosphate etherase (EC 4.2.1.126). Genes: murQ (DSM00_815, A0A4Q0P910)
  N-acetyl-D-muramate 6-phosphate + H2O = N-acetyl-D-glucosamine 6-phosphate + (R)-lactate [RHEA:26410]
